Pentose and glucuronate interconversions in Granulicatella elegans ATCC 700633
Subsystem of AGORA2 Granulicatella elegans ATCC 700633, a genome-scale metabolic model of Granulicatella elegans ATCC 700633, version 2.01. It holds 6 reactions and 6 genes.
Reactions are grouped by the subsystem they have in other AGORA2 strains.

1. L-arabinose isomerase, EC 5.3.1.4
   L-arabinose <-> L-Ribulose  (cytoplasm)
   Genes: g.2649.peg.159
   MetaNetX MNXR5440

2. L-ribulose-5-phosphate 3-epimerase
   L-Ribulose 5-phosphate <-> L-Xylulose 5-phosphate  (cytoplasm)
   Genes: 626369.3.1178_38.peg
   MetaNetX MNXR5347

3. L-ribulose-phosphate 4-epimerase, EC 5.1.3.4
   L-Ribulose 5-phosphate <-> D-xylulose 5-phosphate(2-)  (cytoplasm)
   Genes: g.2649.peg.1216
   MetaNetX MNXR4588

4. Rhamnulokinase, EC 2.7.1.5
   ATP + L-xylulose <-> ADP + H+ + L-Xylulose 1-phosphate  (cytoplasm)
   Genes: g.2649.peg.615
   MetaNetX MNXR73818

5. Rhamnulose-1-phosphate aldolase (xylulose-1-phosphate), EC 4.1.2.19
   L-Xylulose 1-phosphate -> Dihydroxyacetone phosphate + glycolaldehyde  (cytoplasm)
   Genes: g.2649.peg.1154
   MetaNetX MNXR55400

6. xylose isomerase, EC 5.3.1.5
   aldehydo-D-xylose <-> D-xylulose  (cytoplasm)
   Genes: g.2649.peg.23
   MetaNetX MNXR93714